A KEGG organism pathway
Organism: Auritidibacter sp. NML130574 (Prokaryotes > Bacteria > Actinomycetota > Auritidibacter)
Projected from a reference pathway through KEGG orthologs, so not all of it need apply to this organism.
Only part of this genome's gene assignments is listed here.

Interactions and regulation (reference wiring, genes placed by orthology)
Key: -> activation, -| inhibition, => induced expression, =| repressed expression, --- binding, -+- dissociation, ..> indirect effect, -/- lost interaction, ... state change.
Vancomycin is linked to DCC27_010090 [vanSAc] (relation type not given)

Genes
DCC27_004645: phospho-N-acetylmuramoyl-pentapeptide-transferase [K01000; EC 2.7.8.13]
alr (DCC27_000540): alanine racemase [K01775; EC 5.1.1.1]
DCC27_002000: D-alanine--D-alanine ligase [K01921; EC 6.3.2.4]
murF (DCC27_004650): UDP-N-acetylmuramoyl-tripeptide--D-alanyl-D-alanine ligase [K01929; EC 6.3.2.10]
murG (DCC27_004630): undecaprenyldiphospho-muramoylpentapeptide beta-N-acetylglucosaminyltransferase [K02563; EC 2.4.1.227]
DCC27_000515: D-alanyl-D-alanine carboxypeptidase family protein [K07260; EC 3.4.17.14]
DCC27_010090: sensor histidine kinase [K18351; EC 2.7.13.3]

Name of this pathway: Vancomycin resistance - Auritidibacter sp. NML130574
KEGG pathway aul01502
Class: Human Diseases > Drug resistance: antimicrobial
